Cd9
Organism: Mus musculus (translated from human by orthology)
Evidence: text mining, prediction, high-throughput screens or automatic expansion of pathway diagrams; not curated as such by hand
Identifier: P40240
Protein name: CD9 antigen

Text-mined or predicted regulation:
- Jun (Transcription factor Jun) induces transcription of Cd9 [ExTRI; PMID 16000878]
- Pitx2 (Pituitary homeobox 2) induces transcription of Cd9 [ExTRI; PMID 16113057]
- Transcription factors without a cited paper, each regulates transcription of Cd9: Cdx2, Grhl2, Hnf4g, Klf4, Klf6, Klf9, Kmt2a, Myod1, Prox1, Smad3, Snai2, Tfap4, Tp63, Vdr, Zc3h8 [ReMap, DoRothEA confidence D]; Cebpa, Ctcf, E2f1, Esr1, Fos, Foxa1, Gata2, Gata3, Hnf4a, Mitf, Stat1, Tal1, Tfap2c, Znf263 [PAZAR, DoRothEA confidence D]; Ets1, Prdm14 [PAZAR, ReMap, DoRothEA confidence B]; Klf5 [ARACNe-GTEx, ReMap, DoRothEA confidence C]; Tcf4 [HOCOMOCO, ReMap, DoRothEA confidence C]